One subsystem of 16bestgem Undaria pinnatifida, a genome-scale metabolic model of Undaria pinnatifida: 6 reactions and 13 genes.

reaction | equation | compartment | EC | gene rule | PMID
GTP 8,9-lyase (cyclic pyranopterin monophosphate-forming) | S-adenosyl-L-methionine + GTP + a reduced two electron carrier -> (8S)-3',8-cyclo-7,8-dihydroguanosine 5'-triphosphate + L-methionine + 5'-deoxyadenosine + an oxidized electron carrier + H+ | cytosol | - | (UNPIN0008CG0640) or (UNPIN0070CG0200) | -
RXN-17809 | (8S)-3',8-cyclo-7,8-dihydroguanosine 5'-triphosphate -> cyclic pyranopterin phosphate + diphosphate | cytosol | - | (UNPIN0008CG0640) or (UNPIN0070CG0200) | -
MPT synthase | cyclic pyranopterin phosphate + 2 a thiocarboxylated + H2O -> molybdopterin + 2 a small subunit of molybdopterin synthase + 4 H+ | cytosol | - | UNPIN1027CG0020 | -
ATP:molybdopterin-synthase adenylyltransferase | a small subunit of molybdopterin synthase + ATP + H+ -> a carboxy-adenylated + diphosphate | cytosol | - | (UNPIN0386CG0200 and UNPIN2633CG0010) or (UNPIN0022CG0420) or (UNPIN0386CG0210 and UNPIN0386CG0200 and UNPIN2633CG0010 and UNPIN3788CG0010) or (UNPIN0386CG0210 and UNPIN3788CG0010) or (UNPIN3788CG0010 and UNPIN2633CG0010 and UNPIN0022CG0420 and UNPIN0386CG0210 and UNPIN0386CG0200) | -
Cnx5 (gene name) | a carboxy-adenylated + a [molybdopterin synthase sulfurtransferase]-S-sulfanyl-L-cysteine + a reduced two electron carrier -> a thiocarboxylated + a [molybdopterin synthase sulfurtransferase]-L-cysteine + AMP + an oxidized electron carrier + H+ | cytosol | - | (UNPIN0022CG0420) or (UNPIN0386CG0210 and UNPIN0386CG0200 and UNPIN2633CG0010 and UNPIN3788CG0010) or (UNPIN0386CG0210 and UNPIN3788CG0010) or (UNPIN0386CG0200 and UNPIN2633CG0010) or (UNPIN3788CG0010 and UNPIN2633CG0010 and UNPIN0022CG0420 and UNPIN0386CG0210 and UNPIN0386CG0200) | -
IscS | L-cysteine + a [molybdopterin synthase sulfurtransferase]-L-cysteine -> L-alanine + a [molybdopterin synthase sulfurtransferase]-S-sulfanyl-L-cysteine | cytosol | - | (UNPIN0068CG0130) or (UNPIN0087CG0010) or (UNPIN0137CG0260) or (UNPIN0048CG0380) or (UNPIN0104CG0310) | -

Genes: UNPIN0386CG0200, UNPIN2633CG0010, UNPIN0022CG0420, UNPIN0386CG0210, UNPIN3788CG0010, UNPIN0008CG0640, UNPIN0070CG0200, UNPIN0068CG0130, UNPIN0087CG0010, UNPIN0137CG0260, UNPIN0048CG0380, UNPIN0104CG0310, UNPIN1027CG0020

Subsystem: molybdopterin biosynthesis